N-Glycan biosynthesis - Candida dubliniensis
KEGG pathway cdu00510
Organism: Candida dubliniensis (Eukaryotes > Fungi > Ascomycetes > Pichiomycetes)
Projected from a reference pathway through KEGG orthologs, so not all of it need apply to this organism.
Class: Metabolism > Glycan biosynthesis and metabolism

[N-glycan precursor biosynthesis (module M00055, complete in this genome)]
(1) Dolichyl phosphate => N-Acetyl-D-glucosaminyldiphosphodolichol. UDP-N-acetyl-alpha-D-glucosamine + Dolichyl phosphate <=> UMP + N-Acetyl-D-glucosaminyldiphosphodolichol (R05969, EC 2.7.8.15). Catalysed by UDP-N-acetylglucosamine--dolichyl-phosphate N-acetylglucosaminephosphotransferase: CD36_22170.
(2) N-Acetyl-D-glucosaminyldiphosphodolichol => N,N'-Chitobiosyldiphosphodolichol. UDP-N-acetyl-D-glucosamine + N-Acetyl-D-glucosaminyldiphosphodolichol <=> UDP + N,N'-Chitobiosyldiphosphodolichol (R05970, EC 2.4.1.141). Catalysed by beta-1,4-N-acetylglucosaminyltransferase: CD36_00760; beta-1,4-N-acetylglucosaminyltransferase: CD36_24570.
(3) N,N'-Chitobiosyldiphosphodolichol => (GlcNAc)2 (Man)1 (PP-Dol)1. GDP-D-mannose + N,N'-Chitobiosyldiphosphodolichol <=> GDP + G00003 (R05972, EC 2.4.1.142). Catalysed by beta-1,4-mannosyltransferase: CD36_45550.
(4) (GlcNAc)2 (Man)1 (PP-Dol)1 => (GlcNAc)2 (Man)2 (PP-Dol)1. GDP-D-mannose + G00003 <=> GDP + G00004 (R05973, EC 2.4.1.132). Catalysed by alpha-1,3/alpha-1,6-mannosyltransferase: CD36_64500.
(5) (GlcNAc)2 (Man)2 (PP-Dol)1 => (GlcNAc)2 (Man)3 (PP-Dol)1. GDP-D-mannose + G00004 <=> GDP + G00005 (R06238, EC 2.4.1.257). Catalysed by alpha-1,3/alpha-1,6-mannosyltransferase: CD36_64500.
(6) (GlcNAc)2 (Man)3 (PP-Dol)1 => (GlcNAc)2 (Man)4 (PP-Dol)1. G00005 + GDP-D-mannose <=> G10526 + GDP (R06127, EC 2.4.1.131). Catalysed by alpha-1,2-mannosyltransferase: CD36_62460.
(7) (GlcNAc)2 (Man)4 (PP-Dol)1 => (GlcNAc)2 (Man)5 (PP-Dol)1. G10526 + GDP-D-mannose <=> G00006 + GDP (R06128, EC 2.4.1.131). Catalysed by alpha-1,2-mannosyltransferase: CD36_62460.
(8) (GlcNAc)2 (Man)5 (PP-Dol)1 => (GlcNAc)2 (Man)6 (PP-Dol)1. Dolichyl phosphate D-mannose + G00006 <=> Dolichyl phosphate + G10595 (R06258, EC 2.4.1.258). Catalysed by alpha-1,3-mannosyltransferase: CD36_64690.
(9) (GlcNAc)2 (Man)6 (PP-Dol)1 => (GlcNAc)2 (Man)7 (PP-Dol)1. Dolichyl phosphate D-mannose + G10595 <=> Dolichyl phosphate + G10596 (R06259, EC 2.4.1.259). Catalysed by alpha-1,2-mannosyltransferase: CD36_06790.
(10) (GlcNAc)2 (Man)7 (PP-Dol)1 => (GlcNAc)2 (Man)8 (PP-Dol)1. Dolichyl phosphate D-mannose + G10596 <=> Dolichyl phosphate + G10597 (R06260, EC 2.4.1.260). Catalysed by alpha-1,6-mannosyltransferase: CD36_72630.
(11) (GlcNAc)2 (Man)8 (PP-Dol)1 => (GlcNAc)2 (Man)9 (PP-Dol)1. Dolichyl phosphate D-mannose + G10597 <=> Dolichyl phosphate + G00007 (R06261, EC 2.4.1.261). Catalysed by alpha-1,2-mannosyltransferase: CD36_06790.
(12) From the substrate of step 1: Dolichyl phosphate => Dolichyl beta-D-glucosyl phosphate. UDP-glucose + Dolichyl phosphate <=> UDP + Dolichyl beta-D-glucosyl phosphate (R01005, EC 2.4.1.117). Catalysed by dolichyl-phosphate beta-glucosyltransferase: CD36_27850.
(13) Dolichyl beta-D-glucosyl phosphate + (GlcNAc)2 (Man)9 (PP-Dol)1 => (Glc)1 (GlcNAc)2 (Man)9 (PP-Dol)1. Dolichyl D-glucosyl phosphate + G00007 <=> Dolichyl phosphate + G10598 (R06262, EC 2.4.1.267). Catalysed by alpha-1,3-glucosyltransferase: CD36_32420.
(14) (Glc)1 (GlcNAc)2 (Man)9 (PP-Dol)1 => (Glc)2 (GlcNAc)2 (Man)9 (PP-Dol)1. Dolichyl D-glucosyl phosphate + G10598 <=> Dolichyl phosphate + G10599 (R06263, EC 2.4.1.265). Catalysed by alpha-1,3-glucosyltransferase: CD36_81750.
(15) (Glc)2 (GlcNAc)2 (Man)9 (PP-Dol)1 => (Glc)3 (GlcNAc)2 (Man)9 (PP-Dol)1. Dolichyl D-glucosyl phosphate + G10599 <=> Dolichyl phosphate + G00008 (R06264, EC 2.4.1.256). Catalysed by alpha-1,2-glucosyltransferase: CD36_85320.

[N-glycan precursor trimming (module M00073, partly present)]
(1) (Glc)3 (GlcNAc)2 (Man)9 (Asn)1 => (Glc)2 (GlcNAc)2 (Man)9 (Asn)1. H2O + G00009 <=> beta-D-Glucose + G00171 (R05979, EC 3.2.1.106). Catalysed by mannosyl-oligosaccharide glucosidase: CWH41 (CD36_45640).
(2) (Glc)2 (GlcNAc)2 (Man)9 (Asn)1 => (Glc)1 (GlcNAc)2 (Man)9 (Asn)1. H2O + G00171 <=> D-Glucose + G00010 (R05980, EC 3.2.1.207). Catalysed by mannosyl-oligosaccharide alpha-1,3-glucosidase: CD36_50250.
(3) (Glc)1 (GlcNAc)2 (Man)9 (Asn)1 => (GlcNAc)2 (Man)9 (Asn)1. H2O + G00010 <=> D-Glucose + G00011 (R05981, EC 3.2.1.207). Catalysed by mannosyl-oligosaccharide alpha-1,3-glucosidase: CD36_50250.
(4) (GlcNAc)2 (Man)9 (Asn)1 => (GlcNAc)2 (Man)8 (Asn)1. H2O + G00011 <=> D-Mannose + G10694 (R06722, EC 3.2.1.209). Catalysed by endoplasmic reticulum Man9GlcNAc2 1,2-alpha-mannosidase: CD36_03470.
(5) (GlcNAc)2 (Man)8 (Asn)1 => (GlcNAc)2 (Man)5 (Asn)1. Reaction R12479. No gene is listed for this step.

[Further reactions]
- (Glc)3 (GlcNAc)2 (Man)9 (PP-Dol)1 + Protein asparagine => Dolichyl diphosphate + (Glc)3 (GlcNAc)2 (Man)9 (Asn)1. Protein asparagine + G00008 <=> Dolichyl diphosphate + G00009 (R05976, EC 2.4.99.18). Catalysed by dolichyl-diphosphooligosaccharide---protein glycosyltransferase: CD36_16530; dolichyl-diphosphooligosaccharide---protein glycosyltransferase subunit 1 (ribophorin I): CD36_85500; dolichyl-diphosphooligosaccharide---protein glycosyltransferase subunit 2 (ribophorin II): CD36_03360; dolichyl-diphosphooligosaccharide---protein glycosyltransferase subunit DAD1/OST2: CD36_24260; dolichyl-diphosphooligosaccharide---protein glycosyltransferase subunit 3/6: CD36_54620, CD36_86380; dolichyl-diphosphooligosaccharide---protein glycosyltransferase subunit DDOST/WBP1: CD36_10480.
- Dolichol => Dolichyl phosphate. CTP + Dolichol <=> CDP + Dolichyl phosphate (R01018, EC 2.7.1.108). Catalysed by dolichol kinase: CD36_82700.
- GDP-mannose + Dolichyl phosphate => Dolichyl phosphate D-mannose. GDP-mannose + Dolichyl phosphate <=> GDP + Dolichyl phosphate D-mannose (R01009, EC 2.4.1.83). Catalysed by dolichol-phosphate mannosyltransferase: CD36_07530; dolichol phosphate-mannose biosynthesis regulatory protein: CD36_60365; dolichol-phosphate mannosyltransferase subunit 3: CD36_41810.
- Dolichyl diphosphate => Dolichyl phosphate. Dolichyl diphosphate + H2O <=> Dolichyl phosphate + Orthophosphate (R01004, EC 3.6.1.43). Catalysed by dolichyldiphosphatase: CD36_02100.
- Polyprenol => Dolichol. Dolichol + NADP+ <=> Polyprenol + NADPH + H+ (R12299, EC 1.3.1.94). Catalysed by 3-oxo-5-alpha-steroid 4-dehydrogenase 3 / polyprenol reductase: DFG10 (CD36_23150).
- ditrans,polycis-Polyprenal => Dolichal. Dolichal + NADP+ <=> ditrans,polycis-Polyprenal + NADPH + H+ (R13444, EC 1.3.1.94). Catalysed by 3-oxo-5-alpha-steroid 4-dehydrogenase 3 / polyprenol reductase: DFG10.

[Modules complete in this genome]
- N-glycan precursor biosynthesis (M00055)
- N-glycosylation by oligosaccharyltransferase (M00072)
